Pathway: Polyketide sugar unit biosynthesis - Pelosinus sp. UFO1
KEGG pathway puf00523
Organism: Pelosinus sp. UFO1 (Prokaryotes > Bacteria > other Bacillota > Pelosinus)
Derived from the reference map by orthology, which does not show that the pathway is active here.
Class: Metabolism > Metabolism of terpenoids and polyketides

dTDP-L-Rha biosynthesis, Glc-1P => dTDP-L-Rha (module M00793, complete in this genome)
(1) D-Glucose 1-phosphate => dTDP-glucose. dTTP + D-Glucose 1-phosphate <=> Diphosphate + dTDP-glucose (R02328, EC 2.7.7.24). Catalysed by glucose-1-phosphate thymidylyltransferase: UFO1_4170.
(2) dTDP-glucose => dTDP-4-oxo-6-deoxy-D-glucose. dTDP-glucose <=> dTDP-4-oxo-6-deoxy-D-glucose + H2O (R06513, EC 4.2.1.46). Catalysed by dTDP-glucose 4,6-dehydratase: UFO1_4171.
(3) dTDP-4-oxo-6-deoxy-D-glucose <=> dTDP-4-dehydro-beta-L-rhamnose (R06514, EC 5.1.3.13). Catalysed by dTDP-4-dehydrorhamnose 3,5-epimerase: UFO1_4169.
(4) dTDP-4-dehydro-beta-L-rhamnose => dTDP-L-rhamnose. dTDP-L-rhamnose + NADP+ <=> dTDP-4-dehydro-beta-L-rhamnose + NADPH + H+ (R02777, EC 1.1.1.133). Catalysed by dTDP-4-dehydrorhamnose reductase: UFO1_4172.

Modules complete in this genome
  dTDP-L-Rha biosynthesis, Glc-1P => dTDP-L-Rha (M00793)
